Pathway: Folate transport and metabolism - Kushneria phosphatilytica
KEGG pathway kuy04981
Organism: Kushneria phosphatilytica (Prokaryotes > Bacteria > other Gammaproteobacteria > Kushneria)
Projected from a reference pathway through KEGG orthologs, so not all of it need apply to this organism.
Class: Organismal Systems > Digestive system

## Genes
* FY550_00205: 5-formyltetrahydrofolate cyclo-ligase [K01934; EC 6.3.3.2]
* FY550_11780: dihydrofolate reductase [K00287; EC 1.5.1.3]
* FY550_12070: serine hydroxymethyltransferase [K00600; EC 2.1.2.1]
* FY550_11785: thymidylate synthase [K00560; EC 2.1.1.45]
* mmuM (FY550_16035): homocysteine S-methyltransferase [K00547; EC 2.1.1.10]
* metH (FY550_08110): methionine synthase [K00548; EC 2.1.1.13]
